Organism: Elaeis guineensis
Source: MapMan bin assignment (PLAZA 5.0)

Coupled receptor (1):
p5.00_sc00004_p0261

Heterotrimeric complex (13):
p5.00_sc00004_p0262, p5.00_sc00030_p0022, p5.00_sc00035_p0180, p5.00_sc00036_p0074, p5.00_sc00072_p0021, p5.00_sc00077_p0002, p5.00_sc00089_p0026, p5.00_sc00119_p0023, p5.00_sc00127_p0078, p5.00_sc00133_p0010, p5.00_sc00164_p0031, p5.00_sc00236_p0027, p5.00_sc00555_p0005

MapMan bin: Multi-process regulation > G-protein-dependent signalling
Identifier: 27.9
Parent bin: Multi-process regulation
Child terms with annotated genes: Multi-process regulation > G-protein-dependent signalling > G-protein coupled receptor (GPCR) (1); Multi-process regulation > G-protein-dependent signalling > heterotrimeric G-protein complex (13)
